Thiamine biosynthesis in Dactylosporangium aurantiacum NRRL B-8018

Genome GCF_025264705.1 (Actinomycetota); 7 of 11 orthologous groups present.

- ThiC, 4-amino-2-methyl-5-hydroxymethylpyrimidine (HMP) synthase ThiC (COG0422; EC 4.1.99.17): Daura_RS42950 (WP_279327114.1, 514 aa)
- ThiD, Hydroxymethylpyrimidine/phosphomethylpyrimidine kinase (COG0351; EC 2.7.1.49;EC 2.7.4.7): Daura_RS42955 (WP_033356571.1, 266 aa), Daura_RS48165 (WP_033357640.1, 272 aa)
- ThiS, Sulfur carrier protein ThiS (COG2104): Daura_RS42970 (WP_033356569.1, 68 aa)
- ThiE, Thiamine monophosphate synthase (COG0352; EC 2.5.1.3): Daura_RS42960 (WP_033356570.1, 172 aa), Daura_RS42980 (WP_033356568.1, 213 aa)
- ThiG, Thiazole synthase ThiGH, ThiG subunit (COG2022; EC 2.8.1.10): Daura_RS42965 (WP_033356905.1, 253 aa)
- ThiH, 2-iminoacetate synthase ThiH (COG1060; EC 4.1.99.19): Daura_RS00805 (WP_033363289.1, 389 aa), Daura_RS00950 (WP_033363269.1, 412 aa), Daura_RS30045 (WP_033360802.1, 388 aa), Daura_RS30110 (WP_033360809.1, 401 aa), Daura_RS47215 (WP_052388102.1, 826 aa)
- ThiL, Thiamine monophosphate kinase (COG0611; EC 2.7.4.16): Daura_RS07565 (WP_052386298.1, 320 aa), Daura_RS15355 (WP_033360278.1, 315 aa)
Not found in this genome: ThiI (COG0301), ThiM (COG2145), ThiN (COG1564), ThiR (COG1992)
